Organism: Marchantia polymorpha
Source: MapMan bin assignment (MapMan store resource 538)

Genes assigned to this bin (2):
- mapoly0007s0234
- mapoly0064s0033

MapMan bin: Protein biosynthesis > translation elongation > eEF1 aminoacyl-tRNA binding factor activity > eEF1B eEF1A-GDP-recycling complex > component eEF1B-beta/-delta
Identifier: 17.4.1.2.1
Parent bin: Protein biosynthesis > translation elongation > eEF1 aminoacyl-tRNA binding factor activity > eEF1B eEF1A-GDP-recycling complex
